# Fatty acid biosynthesis - Aspergillus chevalieri
KEGG pathway ache00061
Organism: Aspergillus chevalieri (Eukaryotes > Fungi > Ascomycetes > Eurotiomycetes)
Derived from the reference map by orthology, which does not show that the pathway is active here.
Only part of this genome's gene assignments is listed here.
Class: Metabolism > Lipid metabolism

## Fatty acid biosynthesis, elongation (module M00083, complete in this genome)
1. Acetyl-[acyl-carrier protein] + Malonyl-[acyl-carrier protein] => Acetoacetyl-[acp]. Acetyl-[acyl-carrier protein] + Malonyl-[acyl-carrier protein] <=> Acetoacetyl-[acp] + CO2 + Acyl-carrier protein (R04355, EC 2.3.1.179, 2.3.1.86). Catalysed by fatty acid synthase subunit alpha, fungi type: FAS2 (ACHE_40273S); 3-oxoacyl-[acyl-carrier-protein] synthase II: CEM1 (ACHE_80303A).
2. Acetoacetyl-[acp] <=> (3R)-3-Hydroxybutanoyl-[acyl-carrier protein]. (3R)-3-Hydroxybutanoyl-[acyl-carrier protein] + NADP+ <=> Acetoacetyl-[acp] + NADPH + H+ (R04533, EC 1.1.1.100, 2.3.1.86). Catalysed by 3-oxoacyl-[acyl-carrier protein] reductase: ACHE_10597A, ARP2_1 (ACHE_20821S), ACHE_21025A, ACHE_30579A; fatty acid synthase subunit alpha, fungi type: FAS2.
3. (3R)-3-Hydroxybutanoyl-[acyl-carrier protein] <=> But-2-enoyl-[acyl-carrier protein]. (3R)-3-Hydroxybutanoyl-[acyl-carrier protein] <=> But-2-enoyl-[acyl-carrier protein] + H2O (R04428, EC 2.3.1.86). Catalysed by fatty acid synthase subunit beta, fungi type: FAS1 (ACHE_40272A).
4. But-2-enoyl-[acyl-carrier protein] <=> Butyryl-[acp]. Butyryl-[acp] + NADP+ <=> But-2-enoyl-[acyl-carrier protein] + NADPH + H+ (R04430, EC 2.3.1.86, 1.3.1.-). Catalysed by fatty acid synthase subunit beta, fungi type: FAS1; mitochondrial enoyl-[acyl-carrier protein] reductase / trans-2-enoyl-CoA reductase: ETR1 (ACHE_40279A).
5. Butyryl-[acp] + Malonyl-[acyl-carrier protein] => 3-Oxohexanoyl-[acp]. Butyryl-[acp] + Malonyl-[acyl-carrier protein] <=> 3-Oxohexanoyl-[acp] + CO2 + Acyl-carrier protein (R04952, EC 2.3.1.179, 2.3.1.86). Catalysed by fatty acid synthase subunit alpha, fungi type: FAS2; 3-oxoacyl-[acyl-carrier-protein] synthase II: CEM1.
6. 3-Oxohexanoyl-[acp] <=> (3R)-3-Hydroxyhexanoyl-[acyl-carrier protein]. (3R)-3-Hydroxyhexanoyl-[acyl-carrier protein] + NADP+ <=> 3-Oxohexanoyl-[acp] + NADPH + H+ (R04953, EC 1.1.1.100, 2.3.1.86). Catalysed by 3-oxoacyl-[acyl-carrier protein] reductase: ACHE_10597A, ARP2_1, ACHE_21025A, ACHE_30579A; fatty acid synthase subunit alpha, fungi type: FAS2.
7. (3R)-3-Hydroxyhexanoyl-[acyl-carrier protein] <=> trans-Hex-2-enoyl-[acp]. (3R)-3-Hydroxyhexanoyl-[acyl-carrier protein] <=> trans-Hex-2-enoyl-[acp] + H2O (R04954, EC 2.3.1.86). Catalysed by fatty acid synthase subunit beta, fungi type: FAS1.
8. trans-Hex-2-enoyl-[acp] <=> Hexanoyl-[acp]. Hexanoyl-[acp] + NADP+ <=> trans-Hex-2-enoyl-[acp] + NADPH + H+ (R04956, EC 2.3.1.86, 1.3.1.-). Catalysed by fatty acid synthase subunit beta, fungi type: FAS1; mitochondrial enoyl-[acyl-carrier protein] reductase / trans-2-enoyl-CoA reductase: ETR1.
9. Hexanoyl-[acp] + Malonyl-[acyl-carrier protein] => 3-Oxooctanoyl-[acp]. Hexanoyl-[acp] + Malonyl-[acyl-carrier protein] <=> 3-Oxooctanoyl-[acp] + CO2 + Acyl-carrier protein (R04957, EC 2.3.1.179, 2.3.1.86). Catalysed by fatty acid synthase subunit alpha, fungi type: FAS2; 3-oxoacyl-[acyl-carrier-protein] synthase II: CEM1.
10. 3-Oxooctanoyl-[acp] <=> (3R)-3-Hydroxyoctanoyl-[acyl-carrier protein]. (3R)-3-Hydroxyoctanoyl-[acyl-carrier protein] + NADP+ <=> 3-Oxooctanoyl-[acp] + NADPH + H+ (R04536, EC 1.1.1.100, 2.3.1.86). Catalysed by 3-oxoacyl-[acyl-carrier protein] reductase: ACHE_10597A, ARP2_1, ACHE_21025A, ACHE_30579A; fatty acid synthase subunit alpha, fungi type: FAS2.
11. (3R)-3-Hydroxyoctanoyl-[acyl-carrier protein] <=> trans-Oct-2-enoyl-[acp]. (3R)-3-Hydroxyoctanoyl-[acyl-carrier protein] <=> trans-Oct-2-enoyl-[acp] + H2O (R04537, EC 2.3.1.86). Catalysed by fatty acid synthase subunit beta, fungi type: FAS1.
12. trans-Oct-2-enoyl-[acp] <=> Octanoyl-[acp]. Octanoyl-[acp] + NADP+ <=> trans-Oct-2-enoyl-[acp] + NADPH + H+ (R04959, EC 2.3.1.86, 1.3.1.-). Catalysed by fatty acid synthase subunit beta, fungi type: FAS1; mitochondrial enoyl-[acyl-carrier protein] reductase / trans-2-enoyl-CoA reductase: ETR1.
13. Octanoyl-[acp] + Malonyl-[acyl-carrier protein] => 3-Oxodecanoyl-[acp]. Octanoyl-[acp] + Malonyl-[acyl-carrier protein] <=> 3-Oxodecanoyl-[acp] + CO2 + Acyl-carrier protein (R04960, EC 2.3.1.179, 2.3.1.86). Catalysed by fatty acid synthase subunit alpha, fungi type: FAS2; 3-oxoacyl-[acyl-carrier-protein] synthase II: CEM1.
14. 3-Oxodecanoyl-[acp] <=> (3R)-3-Hydroxydecanoyl-[acyl-carrier protein]. (3R)-3-Hydroxydecanoyl-[acyl-carrier protein] + NADP+ <=> 3-Oxodecanoyl-[acp] + NADPH (R04534, EC 1.1.1.100, 2.3.1.86). Catalysed by 3-oxoacyl-[acyl-carrier protein] reductase: ACHE_10597A, ARP2_1, ACHE_21025A, ACHE_30579A; fatty acid synthase subunit alpha, fungi type: FAS2.
15. (3R)-3-Hydroxydecanoyl-[acyl-carrier protein] <=> trans-Dec-2-enoyl-[acp]. (3R)-3-Hydroxydecanoyl-[acyl-carrier protein] <=> trans-Dec-2-enoyl-[acp] + H2O (R04535, EC 2.3.1.86). Catalysed by fatty acid synthase subunit beta, fungi type: FAS1.
16. trans-Dec-2-enoyl-[acp] <=> Decanoyl-[acp]. Decanoyl-[acp] + NADP+ <=> trans-Dec-2-enoyl-[acp] + NADPH + H+ (R04962, EC 2.3.1.86, 1.3.1.-). Catalysed by fatty acid synthase subunit beta, fungi type: FAS1; mitochondrial enoyl-[acyl-carrier protein] reductase / trans-2-enoyl-CoA reductase: ETR1.
17. Decanoyl-[acp] + Malonyl-[acyl-carrier protein] => 3-Oxododecanoyl-[acp]. Decanoyl-[acp] + Malonyl-[acyl-carrier protein] <=> 3-Oxododecanoyl-[acp] + CO2 + Acyl-carrier protein (R04963, EC 2.3.1.179, 2.3.1.86). Catalysed by fatty acid synthase subunit alpha, fungi type: FAS2; 3-oxoacyl-[acyl-carrier-protein] synthase II: CEM1.
18. 3-Oxododecanoyl-[acp] <=> (3R)-3-Hydroxydodecanoyl-[acyl-carrier protein]. (3R)-3-Hydroxydodecanoyl-[acyl-carrier protein] + NADP+ <=> 3-Oxododecanoyl-[acp] + NADPH + H+ (R04964, EC 1.1.1.100, 2.3.1.86). Catalysed by 3-oxoacyl-[acyl-carrier protein] reductase: ACHE_10597A, ARP2_1, ACHE_21025A, ACHE_30579A; fatty acid synthase subunit alpha, fungi type: FAS2.
19. (3R)-3-Hydroxydodecanoyl-[acyl-carrier protein] <=> trans-Dodec-2-enoyl-[acp]. (3R)-3-Hydroxydodecanoyl-[acyl-carrier protein] <=> trans-Dodec-2-enoyl-[acp] + H2O (R04965, EC 2.3.1.86). Catalysed by fatty acid synthase subunit beta, fungi type: FAS1.
20. trans-Dodec-2-enoyl-[acp] <=> Dodecanoyl-[acyl-carrier protein]. Dodecanoyl-[acyl-carrier protein] + NADP+ <=> trans-Dodec-2-enoyl-[acp] + NADPH + H+ (R04725, EC 2.3.1.86, 1.3.1.-). Catalysed by fatty acid synthase subunit beta, fungi type: FAS1; mitochondrial enoyl-[acyl-carrier protein] reductase / trans-2-enoyl-CoA reductase: ETR1.
21. Dodecanoyl-[acyl-carrier protein] + Malonyl-[acyl-carrier protein] => 3-Oxotetradecanoyl-[acp]. Dodecanoyl-[acyl-carrier protein] + Malonyl-[acyl-carrier protein] <=> 3-Oxotetradecanoyl-[acp] + CO2 + Acyl-carrier protein (R04726, EC 2.3.1.179, 2.3.1.86). Catalysed by fatty acid synthase subunit alpha, fungi type: FAS2; 3-oxoacyl-[acyl-carrier-protein] synthase II: CEM1.
22. 3-Oxotetradecanoyl-[acp] <=> (3R)-3-Hydroxytetradecanoyl-[acyl-carrier protein]. (3R)-3-Hydroxytetradecanoyl-[acyl-carrier protein] + NADP+ <=> 3-Oxotetradecanoyl-[acp] + NADPH + H+ (R04566, EC 1.1.1.100, 2.3.1.86). Catalysed by 3-oxoacyl-[acyl-carrier protein] reductase: ACHE_10597A, ARP2_1, ACHE_21025A, ACHE_30579A; fatty acid synthase subunit alpha, fungi type: FAS2.
23. (3R)-3-Hydroxytetradecanoyl-[acyl-carrier protein] <=> trans-Tetradec-2-enoyl-[acp]. (3R)-3-Hydroxytetradecanoyl-[acyl-carrier protein] <=> trans-Tetradec-2-enoyl-[acp] + H2O (R04568, EC 2.3.1.86). Catalysed by fatty acid synthase subunit beta, fungi type: FAS1.
24. trans-Tetradec-2-enoyl-[acp] <=> Tetradecanoyl-[acp]. Tetradecanoyl-[acp] + NADP+ <=> trans-Tetradec-2-enoyl-[acp] + NADPH + H+ (R04967, EC 2.3.1.86, 1.3.1.-). Catalysed by fatty acid synthase subunit beta, fungi type: FAS1; mitochondrial enoyl-[acyl-carrier protein] reductase / trans-2-enoyl-CoA reductase: ETR1.
25. Tetradecanoyl-[acp] + Malonyl-[acyl-carrier protein] => 3-Oxohexadecanoyl-[acp]. Tetradecanoyl-[acp] + Malonyl-[acyl-carrier protein] <=> 3-Oxohexadecanoyl-[acp] + CO2 + Acyl-carrier protein (R04968, EC 2.3.1.179, 2.3.1.86). Catalysed by fatty acid synthase subunit alpha, fungi type: FAS2; 3-oxoacyl-[acyl-carrier-protein] synthase II: CEM1.
26. 3-Oxohexadecanoyl-[acp] <=> (3R)-3-Hydroxypalmitoyl-[acyl-carrier protein]. (3R)-3-Hydroxypalmitoyl-[acyl-carrier protein] + NADP+ <=> 3-Oxohexadecanoyl-[acp] + NADPH + H+ (R04543, EC 1.1.1.100, 2.3.1.86). Catalysed by 3-oxoacyl-[acyl-carrier protein] reductase: ACHE_10597A, ARP2_1, ACHE_21025A, ACHE_30579A; fatty acid synthase subunit alpha, fungi type: FAS2.
27. (3R)-3-Hydroxypalmitoyl-[acyl-carrier protein] <=> trans-Hexadec-2-enoyl-[acp]. (3R)-3-Hydroxypalmitoyl-[acyl-carrier protein] <=> trans-Hexadec-2-enoyl-[acp] + H2O (R04544, EC 2.3.1.86). Catalysed by fatty acid synthase subunit beta, fungi type: FAS1.
28. trans-Hexadec-2-enoyl-[acp] <=> Hexadecanoyl-[acp]. Hexadecanoyl-[acp] + NADP+ <=> trans-Hexadec-2-enoyl-[acp] + NADPH + H+ (R04970, EC 2.3.1.86, 1.3.1.-). Catalysed by fatty acid synthase subunit beta, fungi type: FAS1; mitochondrial enoyl-[acyl-carrier protein] reductase / trans-2-enoyl-CoA reductase: ETR1.

## Fatty acid biosynthesis, initiation (module M00082, complete in this genome)
1. Acetyl-CoA <=> Malonyl-CoA. ATP + Acetyl-CoA + HCO3- <=> ADP + Orthophosphate + Malonyl-CoA (R00742, EC 6.4.1.2). Catalysed by acetyl-CoA carboxylase / biotin carboxylase 1: ACC1 (ACHE_50403S).
2. Malonyl-CoA => Malonyl-[acyl-carrier protein]. Malonyl-CoA + Acyl-carrier protein <=> CoA + Malonyl-[acyl-carrier protein] (R01626, EC 2.3.1.86). Catalysed by fatty acid synthase subunit beta, fungi type: FAS1.
3. From the substrate of step 1: Acetyl-CoA => Acetyl-[acyl-carrier protein]. Acetyl-CoA + Acyl-carrier protein <=> CoA + Acetyl-[acyl-carrier protein] (R01624, EC 2.3.1.86). Catalysed by fatty acid synthase subunit beta, fungi type: FAS1.
4. Acetyl-[acyl-carrier protein] + Malonyl-[acyl-carrier protein] => Acetoacetyl-[acp]. Reaction R04355 (FAS2, CEM1), as in step 1 of module M00083.

## Further reactions
Hexadecanoic acid => Palmitoyl-CoA. ATP + Hexadecanoic acid + CoA <=> AMP + Palmitoyl-CoA + Diphosphate (R01280, EC 6.2.1.3). Catalysed by long-chain-fatty-acid---CoA ligase: FAA4 (ACHE_40966A), ACHE_60760A.
Acyl-[acyl-carrier protein] + Malonyl-[acyl-carrier protein] => 3-Oxoacyl-[acyl-carrier protein]. Acyl-[acyl-carrier protein] + Malonyl-[acyl-carrier protein] <=> 3-Oxoacyl-[acyl-carrier protein] + CO2 + Acyl-carrier protein (R02768, EC 2.3.1.179). Catalysed by 3-oxoacyl-[acyl-carrier-protein] synthase II: CEM1.
3-Oxoacyl-[acyl-carrier protein] <=> (3R)-3-Hydroxyacyl-[acyl-carrier protein]. (3R)-3-Hydroxyacyl-[acyl-carrier protein] + NADP+ <=> 3-Oxoacyl-[acyl-carrier protein] + NADPH + H+ (R02767, EC 1.1.1.100). Catalysed by 3-oxoacyl-[acyl-carrier protein] reductase: ACHE_10597A, ARP2_1, ACHE_21025A, ACHE_30579A.
trans-2,3-Dehydroacyl-[acyl-carrier protein] <=> Acyl-[acyl-carrier protein]. Acyl-[acyl-carrier protein] + NADP+ <=> trans-2,3-Dehydroacyl-[acyl-carrier protein] + NADPH + H+ (R01404, EC 1.3.1.-). Catalysed by fatty acid synthase subunit beta, fungi type: FAS1; mitochondrial enoyl-[acyl-carrier protein] reductase / trans-2-enoyl-CoA reductase: ETR1.
Hexadecanoyl-[acp] + Malonyl-[acyl-carrier protein] => 3-Oxostearoyl-[acp]. Hexadecanoyl-[acp] + Malonyl-[acyl-carrier protein] <=> 3-Oxostearoyl-[acp] + Acyl-carrier protein + CO2 (R07762, EC 2.3.1.179). Catalysed by 3-oxoacyl-[acyl-carrier-protein] synthase II: CEM1.
3-Oxostearoyl-[acp] <=> (3R)-3-Hydroxyoctadecanoyl-[acyl-carrier protein]. 3-Oxostearoyl-[acp] + NADPH + H+ <=> (3R)-3-Hydroxyoctadecanoyl-[acyl-carrier protein] + NADP+ (R07763, EC 1.1.1.100). Catalysed by 3-oxoacyl-[acyl-carrier protein] reductase: ACHE_10597A, ARP2_1, ACHE_21025A, ACHE_30579A.
Hexadecanoyl-[acp] => Palmitoyl-CoA. Hexadecanoyl-[acp] + CoA <=> Palmitoyl-CoA + Acyl-carrier protein (R10700, EC 2.3.1.86). Catalysed by fatty acid synthase subunit beta, fungi type: FAS1.
Long-chain fatty acid => Long-chain acyl-CoA. ATP + Long-chain fatty acid + CoA <=> AMP + Diphosphate + Long-chain acyl-CoA (R00390, EC 6.2.1.3). Catalysed by long-chain-fatty-acid---CoA ligase: FAA4, ACHE_60760A.
Malonyl-CoA + Acetyl-CoA => Long-chain acyl-CoA. Acetyl-CoA + n Malonyl-CoA + 2n NADPH + 4n H+ <=> Long-chain acyl-CoA + n CoA + n CO2 + 2n NADP+ + n H2O (R05190, EC 2.3.1.86). Catalysed by fatty acid synthase subunit alpha, fungi type: FAS2; fatty acid synthase subunit beta, fungi type: FAS1.

## Modules complete in this genome
beta-Oxidation, acyl-CoA synthesis (M00086)
Fatty acid biosynthesis, initiation (M00082)
Fatty acid biosynthesis, elongation (M00083)
